DTTP biosynthesis in Lutibacter agarilyticus

Class: Pyrimidine metabolism. Proteins placed by automatic annotation (unreviewed entries).

Member: thymidylate synthase (EC 2.1.1.45). Genes: thyA (SAMN06265371_108111, A0A238Y941)
  dUMP + (6R)-5,10-methylene-5,6,7,8-tetrahydrofolate = 7,8-dihydrofolate + dTMP [RHEA:12104]
